L-valine biosynthesis in Aquella oligotrophica

Class: Amino-acid biosynthesis. Proteins placed by automatic annotation (unreviewed entries).

Sub-pathway: L-valine from pyruvate
Step 1 of 4: acetolactate synthase (EC 2.2.1.6). Genes: ilvB (CUN60_08230, A0A2I7N751)
  2 pyruvate + H(+) = (2S)-2-acetolactate + CO2 [RHEA:25249]
Step 2 of 4: ketol-acid reductoisomerase (NADP(+)) (EC 1.1.1.86); ketol-acid reductoisomerase [NAD(P)(+)] (EC 1.1.1.383). Genes: ilvC (CUN60_08240, A0A2I7N758)
  (2R)-2,3-dihydroxy-3-methylbutanoate + NADP(+) = (2S)-2-acetolactate + NADPH + H(+) [RHEA:22068]
Step 3 of 4: dihydroxy-acid dehydratase (EC 4.2.1.9). Genes: ilvD (CUN60_03220, A0A2I7N4F9), ilvD (CUN60_08425, A0A2I7N795)
  (2R,3R)-2,3-dihydroxy-3-methylpentanoate = (S)-3-methyl-2-oxopentanoate + H2O [RHEA:27694]
  (2R)-2,3-dihydroxy-3-methylbutanoate = 3-methyl-2-oxobutanoate + H2O [RHEA:24809]
Step 4 of 4: branched-chain-amino-acid transaminase (EC 2.6.1.42). Genes: ilvE (CUN60_08205, A0A2I7N733)
  L-leucine + 2-oxoglutarate = 4-methyl-2-oxopentanoate + L-glutamate [RHEA:18321]
  L-valine + 2-oxoglutarate = 3-methyl-2-oxobutanoate + L-glutamate [RHEA:24813]
  L-isoleucine + 2-oxoglutarate = (S)-3-methyl-2-oxopentanoate + L-glutamate [RHEA:24801]
